# RNA processing > RNA 3'-end processing > snRNA maturation > DSP snRNA processing complex

Organism: Vanilla planifolia
Source: MapMan bin assignment (PLAZA 5.0)

RNA processing > RNA 3'-end processing > snRNA maturation > DSP snRNA processing complex > component DSP1 (1):
HPP92_024644

RNA processing > RNA 3'-end processing > snRNA maturation > DSP snRNA processing complex > component DSP2 (1):
HPP92_008257

RNA processing > RNA 3'-end processing > snRNA maturation > DSP snRNA processing complex > component DSP3/SIEL (1):
HPP92_025099

RNA processing > RNA 3'-end processing > snRNA maturation > DSP snRNA processing complex > component DSP4 (1):
- HPP92_012099

RNA processing > RNA 3'-end processing > snRNA maturation > DSP snRNA processing complex > nuclease component CPSF73-I (1):
- HPP92_015169

Identifier: 16.3.2.1
Parent bin: RNA processing > RNA 3'-end processing > snRNA maturation
Child terms with annotated genes: RNA processing > RNA 3'-end processing > snRNA maturation > DSP snRNA processing complex > component DSP1 (1); RNA processing > RNA 3'-end processing > snRNA maturation > DSP snRNA processing complex > component DSP2 (1); RNA processing > RNA 3'-end processing > snRNA maturation > DSP snRNA processing complex > component DSP3/SIEL (1); RNA processing > RNA 3'-end processing > snRNA maturation > DSP snRNA processing complex > component DSP4 (1); RNA processing > RNA 3'-end processing > snRNA maturation > DSP snRNA processing complex > nuclease component CPSF73-I (1)
